EMBL GEMs Thalassobius aestuarii DSM 15283: Butanoate metabolism
Organism: Thalassobius aestuarii DSM 15283
5 reactions and 3 genes.
The model file names no subsystems; reactions are grouped by the subsystem or pathway that their identifiers have in BiGG, VMH, KEGG or MetaCyc, so a group may be only a fragment of its pathway.

reaction | equation | compartment | EC | gene rule | PMID
ACTD: Acetoin dehydrogenase | NAD+ + R Acetoin → H+ + NADH + Diacetyl | cytosol | 1.1.1.303 | WP_093095792.1 | -
ACTDa: Acetoin dehydrogenase | NADP+ + R Acetoin → H+ + NADPH + Diacetyl | cytosol | - | WP_093095792.1 | -
BUTKr: Butyrate kinase | ATP + Butyrate (n-C4:0) → ADP + Butanoyl phosphate | cytosol | 2.7.2.7 | WP_093097278.1 | -
PBUTT: Phosphate butyryltransferase | Butanoyl-CoA + Phosphate ⇌ CoA + Butanoyl phosphate | cytosol | 2.3.1.19 | WP_093092708.1 | -
HCO3E: HCO3 equilibration reaction | CO2 + H2O ⇌ H+ + Bicarbonate | cytosol | 4.2.1.1 | none (spontaneous) | -